Isopentenyl diphosphate biosynthesis via DXP pathway in Flavonifractor plautii 1_3_50AFAA

Class: Isoprenoid biosynthesis. Proteins placed by automatic annotation (unreviewed entries).

Sub-pathway: isopentenyl diphosphate from 1-deoxy-D-xylulose 5-phosphate
Step 1 of 6: 1-deoxy-D-xylulose-5-phosphate reductoisomerase (EC 1.1.1.267). Genes: dxr (HMPREF9460_01614, A0A096B9S1)
  2-C-methyl-D-erythritol 4-phosphate + NADP(+) = 1-deoxy-D-xylulose 5-phosphate + NADPH + H(+) [RHEA:13717]
Step 2 of 6: 2-C-methyl-D-erythritol 4-phosphate cytidylyltransferase (EC 2.7.7.60). Genes: ispD (HMPREF9460_01561, A0A096CLR6)
  2-C-methyl-D-erythritol 4-phosphate + CTP + H(+) = 4-CDP-2-C-methyl-D-erythritol + diphosphate [RHEA:13429]
Step 3 of 6: 4-(cytidine 5'-diphospho)-2-C-methyl-D-erythritol kinase (EC 2.7.1.148). Genes: ispE (HMPREF9460_04020, A0A096CC39)
  4-CDP-2-C-methyl-D-erythritol + ATP = 4-CDP-2-C-methyl-D-erythritol 2-phosphate + ADP + H(+) [RHEA:18437]
Step 4 of 6: 2-C-methyl-D-erythritol 2,4-cyclodiphosphate synthase (EC 4.6.1.12). Genes: ispF (HMPREF9460_01560, A0A096B9L3)
  4-CDP-2-C-methyl-D-erythritol 2-phosphate = 2-C-methyl-D-erythritol 2,4-cyclic diphosphate + CMP [RHEA:23864]
Step 5 of 6: (E)-4-hydroxy-3-methylbut-2-enyl-diphosphate synthase (flavodoxin) (EC 1.17.7.3). Genes: ispG (HMPREF9460_01612, A0A096B8R7)
  (2E)-4-hydroxy-3-methylbut-2-enyl diphosphate + oxidized [flavodoxin] + H2O + 2 H(+) = 2-C-methyl-D-erythritol 2,4-cyclic diphosphate + reduced [flavodoxin] [RHEA:43604]
